Multi-process regulation > phosphatidylinositol and inositol phosphate system > biosynthesis > inositol phosphate kinase activities > bifunctional inositol pyrophosphate kinase and phosphatase (VIP)
Spirodela polyrhiza, MapMan bin assignment (PLAZA 5.0)

Identifier: 27.5.1.5.5
Parent bin: Multi-process regulation > phosphatidylinositol and inositol phosphate system > biosynthesis > inositol phosphate kinase activities

Genes assigned to this bin (1):
- Spipo2G0059600
